One subsystem of Gut microbiome atlas model msp_0547, a genome-scale metabolic model of unclassified Prevotellaceae (metagenomic species pangenome msp_0547): 3 reactions.
The model file names no subsystems; reactions are grouped by the subsystem or pathway that their identifiers have in BiGG, VMH, KEGG or MetaCyc, so a group may be only a fragment of its pathway.

1. rxn07679, EC 4.2.1.17, 4.2.1.74
   H2O + trans-2-Enoyl-OPC8-CoA → 3-Hydroxy-OPC8-CoA  (cytosol)

2. rxn07683, EC 4.2.1.17, 4.2.1.74
   H2O + trans-2-Enoyl-OPC6-CoA → 3-Hydroxy-OPC6-CoA  (cytosol)

3. rxn07687, EC 4.2.1.17, 4.2.1.74
   H2O + trans-2-Enoyl-OPC4-CoA → 3-Hydroxy-OPC4-CoA  (cytosol)

Subsystem: alpha-Linolenic acid metabolism